Organism: Oryza brachyantha
Source: MapMan bin assignment (PLAZA 5.0)

Genes assigned to this bin (1):
- LOC102712080 (ribosome biogenesis regulatory protein homolog)

MapMan bin: Protein biosynthesis > ribosome biogenesis > large ribosomal subunit (LSU) > LSU processome > pre-60S ribosomal subunit nuclear assembly > ARPF2-ARRS1 assembly complex > component ARRS1
Identifier: 17.1.2.2.1.11.2
Parent bin: Protein biosynthesis > ribosome biogenesis > large ribosomal subunit (LSU) > LSU processome > pre-60S ribosomal subunit nuclear assembly > ARPF2-ARRS1 assembly complex
